A KEGG organism pathway
Organism: Rodentibacter caecimuris (Prokaryotes > Bacteria > other Gammaproteobacteria > Rodentibacter)
Projected from a reference pathway through KEGG orthologs, so not all of it need apply to this organism.

Interactions and regulation (reference wiring, genes placed by orthology):
Key: -> activation, -| inhibition, => induced expression, =| repressed expression, --- binding, -+- dissociation, ..> indirect effect, -/- lost interaction, ... state change.
D-Ribose -> rbsB/FEE42_02090 [rbsB]/FEE42_08665 [rbsB]
D-Galactose -> mglB
Dipeptide -> FEE42_07625 [dppA]

Genes:
FEE42_02090: substrate-binding domain-containing protein [K10439]
rbsB (FEE42_08350): ribose ABC transporter substrate-binding protein RbsB [K10439]
FEE42_08665: sugar ABC transporter substrate-binding protein [K10439]
mglB (FEE42_03910): galactose/glucose ABC transporter substrate-binding protein MglB [K10540]
FEE42_07625: ABC transporter substrate-binding protein [K12368]

Name of this pathway: Bacterial chemotaxis - Rodentibacter caecimuris
KEGG pathway rhey02030
Class: Cellular Processes > Cell motility
